# Cell wall organisation > pectin > rhamnogalacturonan II

Organism: Lotus japonicus
Source: MapMan bin assignment (PLAZA 5.0)

Cell wall organisation > pectin > rhamnogalacturonan II > biosynthesis (6):
- Lj1g0005279
- Lj1g0019682
- Lj3g0002488
- Lj3g0013472
- Lj3g0026961
- Lj4g0022863

Identifier: 21.3.3
Parent bin: Cell wall organisation > pectin
Child terms with annotated genes: Cell wall organisation > pectin > rhamnogalacturonan II > biosynthesis (6)
